Organism: Veillonella tobetsuensis. Proteins placed by automatic annotation (unreviewed entries).

Member: lipid IVA 3-deoxy-D-manno-octulosonic acid transferase (EC 2.4.99.12). Genes: kdtA (PAGU1579_11860, A0A2S7ZRJ1)
  lipid IVA (E. coli) + CMP-3-deoxy-beta-D-manno-octulosonate = alpha-Kdo-(2->6)-lipid IVA (E. coli) + CMP + H(+) [RHEA:28066]

Pathway: LPS core biosynthesis (bacterial outer membrane biogenesis) in Veillonella tobetsuensis.
